Organism: Pseudonocardia hydrocarbonoxydans. Proteins placed by automatic annotation (unreviewed entries).

Sub-pathway: L-ectoine from L-aspartate 4-semialdehyde
Step 2 of 3: diaminobutyrate acetyltransferase (EC 2.3.1.178). Genes: ectA (PHY01_49080, A0A4Y3WUR4)
  L-2,4-diaminobutanoate + acetyl-CoA = (2S)-4-acetamido-2-aminobutanoate + CoA + H(+) [RHEA:16901]
Step 3 of 3: ectoine synthase (EC 4.2.1.108). Genes: ectC (PHY01_52510, A0A4Y3WWM5)
  (2S)-4-acetamido-2-aminobutanoate = L-ectoine + H2O [RHEA:17281]

Pathway: ectoine biosynthesis (amine and polyamine biosynthesis) in Pseudonocardia hydrocarbonoxydans.
